One subsystem of EMBL GEMs Haloactinobacterium album DSM 21368, a genome-scale metabolic model of Haloactinobacterium album DSM 21368: 5 reactions and 2 genes.
The model file names no subsystems; reactions are grouped by the subsystem or pathway that their identifiers have in BiGG, VMH, KEGG or MetaCyc, so a group may be only a fragment of its pathway.

1. MSHAMID
   H2O + Bimane conjugated mycothiol (mtb) -> 1D-myo-inositol 2-deoxy-D-glucopyranoside + Acetyl-cystine-bimane  (cytosol)
   Genes: WP_089776035.1

2. Mycothiol synthase
   Acetyl-CoA + Cys-1D-myo-inositol 2-deoxy-D-glucopyranoside -> Coenzyme A + Mycothiol (reduced)  (cytosol)
   Genes: WP_089772870.1

3. PAPSSH, EC 3.6.2.2
   H2O + 3'-Phosphoadenylyl sulfate -> 2 H+ + Adenosine 3',5'-bisphosphate + Sulfate  (cytosol)

4. Thiosulfate Reductase, EC 2.8.1.3
   2 Reduced glutathione + Thiosulfate <-> Oxidized glutathione + Hydrogen sulfide + Sulfite  (cytosol)

5. Sulfite reductase (NADPH2), EC 1.8.1.2
   5 H+ + 3 Nicotinamide adenine dinucleotide phosphate - reduced + Sulfite -> 3 H2O + Hydrogen sulfide + 3 Nicotinamide adenine dinucleotide phosphate  (cytosol)

Subsystem: Sulfur metabolism